Pathway: Growth hormone synthesis, secretion and action - Theropithecus gelada (gelada)
KEGG pathway tge04935
Organism: Theropithecus gelada (gelada) (Eukaryotes > Animals > Mammals > Primates)
Derived from the reference map by orthology, which does not show that the pathway is active here.
Class: Organismal Systems > Endocrine system

[Interactions and regulation (reference wiring, genes placed by orthology)]
  GHRH activates GHRHR.
  GHRHR activates GNAS/112632630 [GNAS].
  GNAS/112632630 [GNAS] activates ADCY1 group (ADCY1, ADCY2, ADCY3, ADCY4, ADCY5, ADCY6, ADCY7, ADCY8, ADCY9, ADCY10).
  ADCY1 group activates 3',5'-Cyclic AMP.
  3',5'-Cyclic AMP activates PRKACG/PRKACA/PRKACB.
  PRKACG/PRKACA/PRKACB activates CREB1 group (CREB1, ATF2, ATF4, CREB3L1, CREB3, CREB3L3, CREB3L2, CREB3L4, CREB5, ATF6B) by phosphorylation.
  PRKACG/PRKACA/PRKACB indirectly activates CACNA1S group (CACNA1S, CACNA1C, CACNA1D, CACNA1F).
  CREB1 group induces expression of POU1F1 and FOS.
  FOS induces expression of 112617465 [GH] group (112617465 [GH], 112617528 [GH], 112617625 [GH], 112617626 [GH], 112617660 [GH], 112617661 [GH], 112617667 [GH]).
  POU1F1 induces expression of 112617465 [GH] group.
  SST activates SSTR1 group (SSTR1, SSTR2, SSTR3, SSTR5).
  SSTR1 group activates GNAI2/GNAI1/GNAI3.
  GNAI2/GNAI1/GNAI3 inhibits ADCY1 group.
  GHRL activates GHSR.
  GHSR activates GNAQ/GNA11.
  GHSR binds MRAP2.
  GNAQ/GNA11 activates PLCB3 group (PLCB3, PLCB2, PLCB1, PLCB4).
  PLCB3 group activates Diacylglycerol and D-myo-Inositol 1,4,5-trisphosphate.
  Diacylglycerol activates PRKCA/PRKCB/PRKCG.
  D-myo-Inositol 1,4,5-trisphosphate activates ITPR1/ITPR2/ITPR3.
  Calcium cation activates PRKCA/PRKCB/PRKCG.
  PRKCA/PRKCB/PRKCG activates CACNA1S group.
  112617465 [GH] group activates GHR.
  GHR activates JAK2.
  JAK2 activates PLCG1/PLCG2, SHC1 group (SHC1, SHC2, SHC3, SHC4), STAT1 group (STAT1, STAT3, STAT5B, 112610117 [STAT5A]), IRS1/IRS2/IRS4 and PTK2.
  PLCG1/PLCG2 activates Diacylglycerol and D-myo-Inositol 1,4,5-trisphosphate.
  SHC1 group activates GRB2.
  GRB2 activates SOS1/SOS2.
  SOS1/SOS2 activates HRAS/KRAS/NRAS.
  HRAS/KRAS/NRAS activates RAF1.
  RAF1 activates MAP2K1/MAP2K2 by phosphorylation.
  MAP2K1/MAP2K2 activates MAPK3/MAPK1 by phosphorylation.
  MAPK3/MAPK1 induces expression of IGF1, JUNB, SOCS1/SOCS2/SOCS3, IGFALS, FOS and IGFBP3.
  IRS1/IRS2/IRS4 activates PIK3R2 group (PIK3R2, PIK3R3, PIK3R1, PIK3CA, PIK3CB, PIK3CD).
  PIK3R2 group activates AKT3/AKT2/AKT1.
  AKT3/AKT2/AKT1 inhibits GSK3B.
  AKT3/AKT2/AKT1 indirectly activates MTOR.
  MTOR induces expression of IGF1, JUNB, SOCS1/SOCS2/SOCS3, IGFALS, FOS and IGFBP3.
  GSK3B represses expression of IGF1, JUNB, SOCS1/SOCS2/SOCS3, IGFALS, FOS and IGFBP3.
  STAT1 group induces expression of IGF1, JUNB, SOCS1/SOCS2/SOCS3, IGFALS, FOS and IGFBP3.
  PTK2 activates BCAR1 and CRK/CRKL.
  CRK/CRKL activates MAP3K1.
  MAP3K1 activates MAP2K3/MAP2K4/MAP2K6 by phosphorylation.
  MAP2K3/MAP2K4/MAP2K6 activates MAPK10/MAPK9/MAPK8 and MAPK14 group (MAPK14, MAPK13, MAPK11, MAPK12) by phosphorylation.
  BCAR1 activates MAP3K1.

[Genes]
  PIK3CA (112618874): phosphatidylinositol 4,5-bisphosphate 3-kinase catalytic subunit alpha isoform [K00922; EC 2.7.1.153]
  PIK3CB (112619294): phosphatidylinositol 4,5-bisphosphate 3-kinase catalytic subunit beta isoform [K00922; EC 2.7.1.153]
  PIK3CD (112634042): phosphatidylinositol 4,5-bisphosphate 3-kinase catalytic subunit delta isoform [K00922; EC 2.7.1.153]
  PLCG1 (112632711): 1-phosphatidylinositol 4,5-bisphosphate phosphodiesterase gamma-1 [K01116; EC 3.1.4.11]
  PIK3R2 (112612001): phosphatidylinositol 3-kinase regulatory subunit beta isoform X1 [K02649]
  PIK3R3 (112614522): phosphatidylinositol 3-kinase regulatory subunit gamma isoform X1 [K02649]
  PIK3R1 (112625914): phosphatidylinositol 3-kinase regulatory subunit alpha isoform X1 [K02649]
  PRKCA (112609643): protein kinase C alpha type [K02677; EC 2.7.11.13]
  HRAS (112607359): GTPase HRas isoform X1 [K02833]
  GSK3B (112618595): glycogen synthase kinase-3 beta isoform X1 [K03083; EC 2.7.11.26]
  SOS1 (112604731): son of sevenless homolog 1 isoform X1 [K03099]
  SOS2 (112628758): LOW QUALITY PROTEIN: son of sevenless homolog 2 [K03099]
  SSTR1 (112628914): somatostatin receptor 1 [K04217]
  SSTR2 (112609336): somatostatin receptor 2 [K04218]
  SSTR3 (112633209): somatostatin receptor 3 [K04219]
  SSTR5 (112614517): somatostatin receptor 5 [K04221]
  GHSR (112619058): growth hormone secretagogue receptor [K04284]
  PRKACG (112608183): cAMP-dependent protein kinase catalytic subunit gamma [K04345; EC 2.7.11.11]
  PRKACA (112612552): cAMP-dependent protein kinase catalytic subunit alpha isoform X1 [K04345; EC 2.7.11.11]
  PRKACB (112618864): cAMP-dependent protein kinase catalytic subunit beta isoform X1 [K04345; EC 2.7.11.11]
  GRB2 (112608918): growth factor receptor-bound protein 2 isoform X1 [K04364]
  RAF1 (112619721): RAF proto-oncogene serine/threonine-protein kinase isoform X1 [K04366; EC 2.7.11.1]
  MAP2K1 (112627624): dual specificity mitogen-activated protein kinase kinase 1 isoform X1 [K04368; EC 2.7.12.2]
  MAP2K2 (112612394): LOW QUALITY PROTEIN: dual specificity mitogen-activated protein kinase kinase 2 [K04369; EC 2.7.12.2]
  MAPK3 (112614214): mitogen-activated protein kinase 3 isoform X1 [K04371; EC 2.7.11.24]
  MAPK1 (112632792): mitogen-activated protein kinase 1 isoform X1 [K04371; EC 2.7.11.24]
  ATF4 (112632664): cyclic AMP-dependent transcription factor ATF-4 isoform X1 [K04374]
  FOS (112628560): proto-oncogene c-Fos isoform X1 [K04379]
  MAP3K1 (112626113): mitogen-activated protein kinase kinase kinase 1 [K04416; EC 2.7.11.25]
  MAP2K4 (112609481): dual specificity mitogen-activated protein kinase kinase 4 isoform X1 [K04430; EC 2.7.12.2]
  MAP2K3 (112608997): dual specificity mitogen-activated protein kinase kinase 3 isoform X1 [K04432; EC 2.7.12.2]
  MAP2K6 (112609390): dual specificity mitogen-activated protein kinase kinase 6 [K04433; EC 2.7.12.2]
  CRK (112609430): adapter molecule crk isoform X1 [K04438]
  CRKL (112632798): crk-like protein isoform X1 [K04438]
  MAPK10 (112624632): mitogen-activated protein kinase 10 isoform X1 [K04440; EC 2.7.11.24]
  MAPK9 (112626308): mitogen-activated protein kinase 9 isoform X1 [K04440; EC 2.7.11.24]
  MAPK8 (112631631): mitogen-activated protein kinase 8 isoform X1 [K04440; EC 2.7.11.24]
  MAPK14 (112622701): mitogen-activated protein kinase 14 isoform X1 [K04441; EC 2.7.11.24]
  MAPK13 (112623522): mitogen-activated protein kinase 13 isoform X1 [K04441; EC 2.7.11.24]
  MAPK11 (112633066): mitogen-activated protein kinase 11 [K04441; EC 2.7.11.24]
  MAPK12 (112633654): mitogen-activated protein kinase 12 isoform X1 [K04441; EC 2.7.11.24]
  JAK2 (112608270): tyrosine-protein kinase JAK2 isoform X1 [K04447; EC 2.7.10.2]
  ATF2 (112636593): cyclic AMP-dependent transcription factor ATF-2 isoform X1 [K04450]
  AKT3 (112609286): RAC-gamma serine/threonine-protein kinase isoform X1 [K04456; EC 2.7.11.1]
  AKT2 (112612288): RAC-beta serine/threonine-protein kinase isoform X1 [K04456; EC 2.7.11.1]
  AKT1 (112629473): RAC-alpha serine/threonine-protein kinase isoform X1 [K04456; EC 2.7.11.1]
  CREBBP (112614062): CREB-binding protein isoform X1 [K04498; EC 2.3.1.48]
  EP300 (112632825): histone acetyltransferase p300 isoform X1 [K04498; EC 2.3.1.48]
  GHRHR (112621025): growth hormone releasing hormone receptor [K04584]
  GNAI2 (112618989): guanine nucleotide-binding protein G(i) subunit alpha-2 isoform X1 [K04630]
  GNAI1 (112620903): guanine nucleotide-binding protein G(i) subunit alpha-1 isoform X1 [K04630]
  GNAI3 (112625820): guanine nucleotide-binding protein G(k) subunit alpha [K04630]
  GNAS (112632629): guanine nucleotide-binding protein G(s) subunit alpha isoforms XLas isoform X1 [K04632]
  112632630: guanine nucleotide-binding protein G(s) subunit alpha [K04632]
  GNAQ (112607858): guanine nucleotide-binding protein G(q) subunit alpha [K04634]
  GNA11 (112612879): guanine nucleotide-binding protein subunit alpha-11 isoform X1 [K04635]
  STAT3 (112608953): signal transducer and activator of transcription 3 isoform X1 [K04692]
  SOCS1 (112614217): suppressor of cytokine signaling 1 [K04694]
  SOCS2 (112635152): suppressor of cytokine signaling 2 [K04695]
  SOCS3 (112610241): suppressor of cytokine signaling 3 [K04696]
  CACNA1C (112634000): voltage-dependent L-type calcium channel subunit alpha-1C isoform X1 [K04850]
  CACNA1D (112618467): voltage-dependent L-type calcium channel subunit alpha-1D isoform X1 [K04851]
  CACNA1F (112614995): voltage-dependent L-type calcium channel subunit alpha-1F [K04853]
  CACNA1S (112625837): voltage-dependent L-type calcium channel subunit alpha-1S [K04857]
  ITPR1 (112618470): inositol 1,4,5-trisphosphate receptor type 1 [K04958]
  ITPR2 (112634518): inositol 1,4,5-trisphosphate receptor type 2 [K04959]
  ITPR3 (112622816): inositol 1,4,5-trisphosphate receptor type 3 [K04960]
  GHR (112626058): growth hormone receptor isoform X1 [K05080]
  SST (112619010): somatostatin [K05237]
  GHRL (112618233): appetite-regulating hormone isoform X1 [K05254]
  GHRH (112633476): somatoliberin isoform X1 [K05260]
  112617465: somatotropin-like [K05438]
  112617528: somatotropin-like isoform X1 [K05438]
  112617625: somatotropin-like [K05438]
  112617626: somatotropin-like [K05438]
  112617660: somatotropin isoform X1 [K05438]
  112617661: somatotropin isoform X1 [K05438]
  112617667: somatotropin-like isoform X1 [K05438]
  IGF1 (112635504): insulin-like growth factor I isoform X1 [K05459]
  PTK2 (112630666): focal adhesion kinase 1 isoform X1 [K05725; EC 2.7.10.2]
  BCAR1 (112613778): breast cancer anti-estrogen resistance 1 [K05726]
  PLCB3 (112607332): 1-phosphatidylinositol 4,5-bisphosphate phosphodiesterase beta-3 isoform X1 [K05858; EC 3.1.4.11]
  PLCB2 (112627584): 1-phosphatidylinositol 4,5-bisphosphate phosphodiesterase beta-2 isoform X1 [K05858; EC 3.1.4.11]
  PLCB1 (112633067): 1-phosphatidylinositol 4,5-bisphosphate phosphodiesterase beta-1 isoform X1 [K05858; EC 3.1.4.11]
  PLCB4 (112633206): 1-phosphatidylinositol 4,5-bisphosphate phosphodiesterase beta-4 isoform X1 [K05858; EC 3.1.4.11]
  PLCG2 (112614034): 1-phosphatidylinositol 4,5-bisphosphate phosphodiesterase gamma-2 [K05859; EC 3.1.4.11]
  CREB1 (112636017): cyclic AMP-responsive element-binding protein 1 isoform X1 [K05870]
  SHC1 (112628791): SHC-transforming protein 1 isoform X1 [K06279]
  IRS2 (112610905): insulin receptor substrate 2 [K07187]
  MTOR (112623568): serine/threonine-protein kinase mTOR [K07203; EC 2.7.11.1]
  KRAS (112634105): GTPase KRas isoform X1 [K07827]
  NRAS (112619416): GTPase NRas isoform X1 [K07828]
  ADCY1 (112620936): adenylate cyclase type 1 isoform X1 [K08041; EC 4.6.1.1]
  ADCY2 (112625956): adenylate cyclase type 2 [K08042; EC 4.6.1.1]
  ADCY3 (112604540): adenylate cyclase type 3 isoform X1 [K08043; EC 4.6.1.1]
  ADCY4 (112629482): adenylate cyclase type 4 [K08044; EC 4.6.1.1]
  ADCY5 (112618524): adenylate cyclase type 5 [K08045; EC 4.6.1.1]
  ADCY6 (112635149): adenylate cyclase type 6 [K08046; EC 4.6.1.1]
  ADCY7 (112613998): adenylate cyclase type 7 isoform X1 [K08047; EC 4.6.1.1]
  ADCY8 (112630332): adenylate cyclase type 8 isoform X1 [K08048; EC 4.6.1.1]
  ADCY9 (112614524): adenylate cyclase type 9 [K08049; EC 4.6.1.1]
  JUNB (112613026): transcription factor jun-B [K09028]
  CREB5 (112621312): cyclic AMP-responsive element-binding protein 5 isoform X1 [K09047]
  CREB3L1 (112607019): cyclic AMP-responsive element-binding protein 3-like protein 1 [K09048]
  CREB3 (112608313): cyclic AMP-responsive element-binding protein 3 [K09048]
  CREB3L3 (112613040): cyclic AMP-responsive element-binding protein 3-like protein 3 isoform X1 [K09048]
  CREB3L2 (112620604): cyclic AMP-responsive element-binding protein 3-like protein 2 [K09048]
  CREB3L4 (112636418): cyclic AMP-responsive element-binding protein 3-like protein 4 isoform X1 [K09048]
  ATF6B (112622249): cyclic AMP-dependent transcription factor ATF-6 beta isoform X1 [K09049]
  POU1F1 (112619121): pituitary-specific positive transcription factor 1 isoform X1 [K09363]
  IGFBP3 (112620335): insulin-like growth factor-binding protein 3 isoform X1 [K10138]
  STAT1 (112635950): signal transducer and activator of transcription 1-alpha/beta isoform X1 [K11220]
  112610117: signal transducer and activator of transcription 5A [K11223]
  STAT5B (112610116): signal transducer and activator of transcription 5B [K11224]
  ADCY10 (112629912): adenylate cyclase type 10 isoform X1 [K11265; EC 4.6.1.1]
  IRS1 (112636552): insulin receptor substrate 1 [K16172]
  IGFALS (112613709): insulin-like growth factor-binding protein complex acid labile subunit [K17256]
  IRS4 (112616118): insulin receptor substrate 4 [K17446]
  SHC2 (112612298): SHC-transforming protein 2 [K17447]
  SHC3 (112608168): SHC-transforming protein 3 [K17448]
  SHC4 (112627393): SHC-transforming protein 4 [K17449]
  PRKCB (112614190): protein kinase C beta type isoform X1 [K19662; EC 2.7.11.13]
  PRKCG (112613317): protein kinase C gamma type [K19663; EC 2.7.11.13]
  MRAP2 (112622927): melanocortin-2 receptor accessory protein 2 [K25968]
